Glyoxylate and dicarboxylate metabolism in unclassified Ruminococcus (metagenomic species pangenome msp_0606)
Subsystem of Gut microbiome atlas model msp_0606, a genome-scale metabolic model of unclassified Ruminococcus (metagenomic species pangenome msp_0606). It holds 6 reactions.
The model file names no subsystems; reactions are grouped by the subsystem or pathway that their identifiers have in BiGG, VMH, KEGG or MetaCyc, so a group may be only a fragment of its pathway.

1. 2-Phosphoglycolate phosphohydrolase (rxn00980), EC 3.1.3.18
   H2O + 2-Phosphoglycolate → Phosphate + H+ + Glycolate  (cytosol)

2. (S)-2-Hydroxy-acid:oxygen 2-oxidoreductase (rxn00333), EC 1.1.3.15
   O2 + Glycolate → H2O2 + Glyoxalate  (cytosol)

3. Glycolate:NAD+ oxidoreductase (rxn00512), EC 1.1.1.26, 1.1.1.29
   NADH + Glyoxalate + H+ → NAD + Glycolate  (cytosol)

4. Glycol:NAD+ oxidoreductase (rxn01305), EC 1.1.1.77
   NAD + 1,2-Ethanediol ⇌ NADH + H+ + Glycolaldehyde  (cytosol)

5. glycolaldehyde:NAD+ oxidoreductase (rxn00979), EC 1.2.1.21
   H2O + NAD + Glycolaldehyde → NADH + 2 H+ + Glycolate  (cytosol)

6. L-Glutamate:ferredoxin oxidoreductase (transaminating) (rxn12822), EC 1.4.7.1
   2-Oxoglutarate + L-Glutamine + 2 H+ + 2 Reducedferredoxin → 2 L-Glutamate + 2 Oxidizedferredoxin  (cytosol)